Organism: Enterococcus aquimarinus. Proteins placed by automatic annotation (unreviewed entries).

Sub-pathway: CO(2) and NH(3) from carbamoyl phosphate
Step 1 of 1: carbamate kinase (EC 2.7.2.2). Genes: RU93_GL000578 (A0A1L8QQH0), RU93_GL001994 (A0A1L8QTF7), RU93_GL002002 (A0A1L8QTG5)
  hydrogencarbonate + NH4(+) + ATP = carbamoyl phosphate + ADP + H2O + H(+) [RHEA:10152]

Pathway: carbamoyl phosphate degradation (metabolic intermediate metabolism) in Enterococcus aquimarinus.
